Organism: Solanum tuberosum
Source: MapMan bin assignment (Mercator4 v7, UniTato)

Genes assigned to this bin (4):
Soltu.DM.08G012840, Soltu.DM.07G012130, Soltu.DM.03G036680, Soltu.DM.12G004360

MapMan bin: 10 > 1 > 2 > 1 > 1 > 2
Identifier: 10.1.2.1.1.2
Parent bin: Phytohormone action > abscisic acid > perception and signalling > receptor activities > cytoplasm-localized receptor complex
